Organism: Helianthus annuus
Source: SunflowerCyc enzyme list, placed on PMN pathways by enzyme name (computationally predicted pathway/genome database)

Steps:
1. geranylgeranyl diphosphate => (-)-ent-copalyl diphosphate (EC 5.5.1.13)
   enzyme: ent-copalyl diphosphate synthase, encoded by HanXRQChr01g0013801, HanXRQChr01g0013791, HanXRQChr17g0563931, HanXRQChr17g0563951, HanXRQChr03g0061811, HanXRQChr15g0466721, HanXRQChr02g0044041, HanXRQChr02g0044031, HanXRQChr10g0282621
2. (-)-ent-copalyl diphosphate => diphosphate + ent-kaurene (EC 4.2.3.19)
   enzyme: ent-kaurene synthase, encoded by HanXRQChr16g0524411, HanXRQChr16g0524781, HanXRQChr16g0524801, HanXRQChr16g0523991, HanXRQChr16g0524421, HanXRQChr16g0524381, HanXRQChr01g0015921, HanXRQChr03g0061831

Genes (17): HanXRQChr01g0013801, HanXRQChr01g0013791, HanXRQChr17g0563931, HanXRQChr17g0563951, HanXRQChr03g0061811, HanXRQChr15g0466721, HanXRQChr02g0044041, HanXRQChr02g0044031, HanXRQChr10g0282621, HanXRQChr16g0524411, HanXRQChr16g0524781, HanXRQChr16g0524801, HanXRQChr16g0523991, HanXRQChr16g0524421, HanXRQChr16g0524381, HanXRQChr01g0015921, HanXRQChr03g0061831

Pathway name: ent-kaurene biosynthesis I

Identifier: PWY-5032
Pathway class: Gibberellin and Gibberellin Precursor Biosynthesis
Part of: superpathway of gibberellin GA12 biosynthesis
Linked pathways: ent-kaurene -> GA12 biosynthesis
Evidence in the reference record: experimental

Summary (from the reference record of this pathway):
General information: The biosynthesis of ent-kaurene represents the first committed step in the biosynthesis of gibberellins in the terpenoid biosynthesis. As diterpenoids, gibberellins are synthesized from the geranylgeranyl diphosphate (GGPP), which is also an essential precursor in the biosynthesis of several isoprenoids necessary for plant growth and development such as carotenoids, prenyl quinines, chlorophylls and formation of geranygeranylated proteins. GGPP synthase catalyzes the condensation of IPP (originating, in plants, from the plastidic methylerythritol phosphate pathway I) with an allylic prenyl diphosphate FPP to give GGPP. Cyclization of the linear GGPP to the tetracyclic ent-kaurene occurs in two steps; first GGPP is converted to the bicyclic compound ent-copalyl diphosphate by an enzyme called copalyl diphosphate synthase (CPS) which is then converted to ent-kaurene by an ent-kaurene synthase (KS). In Arabidopsis, these enzymes have been shown to be localized in plastids. In the fungi Gibberella fujikuroi and Phaeosphaeria spp. CPS and KS activities reside in the same protein, albeit in separate catalytic sites [PMID 9268298, 10644675, 10803977]. In plants, however, both activities are carried by two separate enzymes. In Arabidopsis CPS transcripts are present in much lower quantities than those of KS transcripts, indicating that CPS may act as a bottle-neck regulator functioning as a branch point in terpenoid biosynthesis, and committing to the synthesis of ent-kaurenoids and GAs.
